Isoleucine, leucine, valine biosynthesis in Anaerolineaceae bacterium oral taxon 439 W11661

Genome GCA_001717545.1 (Chloroflexota); 10 of 11 orthologous groups present.

- IlvA, Threonine deaminase (COG1171; EC 4.3.1.19): BEQ56_06255 (AOH43114.1, 398 aa)
- IlvB, Acetolactate synthase large subunit (COG0028; EC 2.2.1.6): BEQ56_12140 (AOH44151.1, 570 aa)
- IlvH, Acetolactate synthase small subunit (COG0440; EC 2.2.1.6): BEQ56_12135 (AOH44150.1, 170 aa)
- IlvC, Ketol-acid reductoisomerase (COG0059; EC 1.1.1.86): BEQ56_12130 (AOH44149.1, 329 aa)
- IlvD, Dihydroxyacid dehydratase (COG0129; EC 4.2.1.9): BEQ56_12125 (AOH44148.1, 553 aa)
- LeuA, Isopropylmalate synthase (COG0119; EC 2.3.3.13): BEQ56_07015 (AOH43244.1, 530 aa)
- LeuC, 3-isopropylmalate dehydratase large subunit (COG0065; EC 4.2.1.33): BEQ56_07020 (AOH43245.1, 480 aa)
- LeuD, 3-isopropylmalate dehydratase small subunit (COG0066; EC 4.2.1.33): BEQ56_07025 (AOH43246.1, 196 aa)
- IlvE, Branched-chain amino acid aminotransferase (COG0115; EC 2.6.1.42): BEQ56_02175 (AOH42391.1, 305 aa), BEQ56_08145 (AOH43449.1, 363 aa), BEQ56_08465 (AOH43505.1, 284 aa)
- AspB, Alanine aminotransferase (COG0436; EC 2.6.1.2): BEQ56_00085 (AOH42024.1, 382 aa), BEQ56_10925 (AOH43942.1, 387 aa)
Not found in this genome: TyrB (COG1448)
